NAD(+) biosynthesis in Tateyamaria omphalii

Class: Cofactor biosynthesis. Proteins placed by automatic annotation (unreviewed entries).

Sub-pathway: nicotinate D-ribonucleotide from nicotinate
Step 1 of 1: nicotinate phosphoribosyltransferase (EC 6.3.4.21). Genes: pncB (BWR18_17680, A0A1P8MYZ4)
  5-phospho-alpha-D-ribose 1-diphosphate + nicotinate + ATP + H2O = nicotinate beta-D-ribonucleotide + ADP + phosphate + diphosphate [RHEA:36163]

Sub-pathway: deamido-NAD(+) from nicotinate D-ribonucleotide
Step 1 of 1: nicotinate-nucleotide adenylyltransferase (EC 2.7.7.18). Genes: nadD (BWR18_19160, A0A1P8MZQ6)
  nicotinate beta-D-ribonucleotide + ATP + H(+) = deamido-NAD(+) + diphosphate [RHEA:22860]

Sub-pathway: NAD(+) from deamido-NAD(+) (L-Gln route)
Step 1 of 1: NAD(+) synthase (glutamine-hydrolyzing) (EC 6.3.5.1). Genes: nadE (BWR18_19015, A0A1P8MZL5)
  deamido-NAD(+) + L-glutamine + ATP + H2O = L-glutamate + AMP + diphosphate + NAD(+) + H(+) [RHEA:24384]

Sub-pathway: quinolinate from L-kynurenine
Step 2 of 3: kynureninase (EC 3.7.1.3). Genes: kynU (BWR18_02415, A0A1P8MRK1)
  3-hydroxy-L-kynurenine + H2O = 3-hydroxyanthranilate + L-alanine + H(+) [RHEA:25143]
  L-kynurenine + H2O = anthranilate + L-alanine + H(+) [RHEA:16813]
